EMBL GEMs Spirosoma rigui KCTC 12531: Transport
Organism: Spirosoma rigui KCTC 12531
74 reactions and 29 genes.
The model file names no subsystems; reactions are grouped by the subsystem or pathway that their identifiers have in BiGG, VMH, KEGG or MetaCyc, so a group may be only a fragment of its pathway.

1. 2 Phosphoglycolate transport inout via proton symport (2PGLYCt6)
   H+ [extracellular space] + 2-Phosphoglycolate [extracellular space] ⇌ 2-Phosphoglycolate [cytosol] + H+ [cytosol]

2. 5 Methylthio D ribose transport inout via proton symport (5MTRt2)
   5-Methylthio-D-ribose [extracellular space] + H+ [extracellular space] ⇌ 5-Methylthio-D-ribose [cytosol] + H+ [cytosol]

3. L arabinitol transport via passive diffusion (ABTt_1)
   L Arabinitol [extracellular space] ⇌ L Arabinitol [cytosol]

4. Adenosine transport in via proton symport (ADNt2)
   Adenosine [extracellular space] + H+ [extracellular space] → Adenosine [cytosol] + H+ [cytosol]
   Genes: B5M14_RS19745 [WP_080240561_1]

5. L-arabinose transport via proton symport (ARBt2r)
   L-Arabinose [extracellular space] + H+ [extracellular space] ⇌ L-Arabinose [cytosol] + H+ [cytosol]
   Genes: B5M14_RS23195 [WP_080241311_1]

6. Arbutin transport via PEPPyr PTS (ARBTpts)
   Phosphoenolpyruvate [cytosol] + Arbutin [extracellular space] → Arbutin 6-phosphate [cytosol] + Pyruvate [cytosol]

7. L aspartate reversible transport via proton symport (ASPt2r)
   L-Aspartate [extracellular space] + H+ [extracellular space] ⇌ L-Aspartate [cytosol] + H+ [cytosol]
   Genes: B5M14_RS17830 [WP_080240216_1]

8. R R  butanediol transport (BTDt_RR)
   R R 2 3 Butanediol [cytosol] ⇌ R R 2 3 Butanediol [extracellular space]

9. Butanesulfonate transport via ABC system (BUTSabc)
   ATP [cytosol] + H2O [cytosol] + Butanesulfonate [extracellular space] → ADP [cytosol] + H+ [cytosol] + Phosphate [cytosol] + Butanesulfonate [cytosol]

10. Cadminum transport out via antiport (CD2t4)
   Cadmium [cytosol] + H+ [extracellular space] + Potassium [extracellular space] → H+ [cytosol] + Potassium [cytosol] + Cadmium [extracellular space]
   Genes: B5M14_RS08155 [WP_080238479_1]

11. Cellobiose transport via PEP:Pyr PTS (CELLBpts_1)
   Phosphoenolpyruvate [cytosol] + Cellobiose [extracellular space] → Pyruvate [periplasm] + 6pgg c [cytosol]

12. Citrate transport in via Mg complex (CITt10)
   Citrate [extracellular space] + H+ [extracellular space] + Magnesium [extracellular space] → Citrate [cytosol] + H+ [cytosol] + Magnesium [cytosol]
   Genes: B5M14_RS19275 [WP_080240474_1]

13. Citrate transport in via Mn complex (CITt11)
   Citrate [extracellular space] + H+ [extracellular space] + Mn2+ [extracellular space] → Citrate [cytosol] + H+ [cytosol] + Mn2+ [cytosol]
   Genes: B5M14_RS19275 [WP_080240474_1]

14. Citrate transport in via Ni complex (CITt12)
   Citrate [extracellular space] + H+ [extracellular space] + Nickel [extracellular space] → Citrate [cytosol] + H+ [cytosol] + Nickel [cytosol]
   Genes: B5M14_RS19275 [WP_080240474_1]

15. Citrate transport in via Ca complex (CITt14)
   Calcium [extracellular space] + Citrate [extracellular space] + H+ [extracellular space] → Calcium [cytosol] + Citrate [cytosol] + H+ [cytosol]
   Genes: B5M14_RS19275 [WP_080240474_1]

16. Copper export via ATPase (Cut1), EC 3.6.3.4
   ATP [cytosol] + Cu2+ [cytosol] + H2O [cytosol] → ADP [cytosol] + H+ [cytosol] + Phosphate [cytosol] + Cu2+ [extracellular space]
   Genes: B5M14_RS20640 [WP_080240728_1]

17. Cytidine transport in via proton symport (CYTDt2)
   Cytidine [extracellular space] + H+ [extracellular space] → Cytidine [cytosol] + H+ [cytosol]
   Genes: B5M14_RS19745 [WP_080240561_1]

18. Dextrin transport in via proton symport (DEXTRINt2)
   H+ [extracellular space] + Dextrin [extracellular space] → H+ [cytosol] + Dextrin [cytosol]

19. D-serine transport via proton symport (DSERt2)
   H+ [extracellular space] + D-Serine [extracellular space] ⇌ H+ [cytosol] + D-Serine [cytosol]

20. Ethanolamine transport inout via proton symport (ETHAt6)
   Ethanolamine [extracellular space] + H+ [extracellular space] → Ethanolamine [cytosol] + H+ [cytosol]
   Genes: eat [WP_080239518_1]

21. Ethanesulfonate transport via ABC system (ETHSabc)
   ATP [cytosol] + H2O [cytosol] + Ethanesulfonate [extracellular space] → ADP [cytosol] + H+ [cytosol] + Phosphate [cytosol] + Ethanesulfonate [cytosol]

22. Iron (II) transport via ABC system (FE2abc)
   ATP [cytosol] + H2O [cytosol] + Fe2+ [extracellular space] → ADP [cytosol] + Fe2+ [cytosol] + H+ [cytosol] + Phosphate [cytosol]
   Genes: obgE [WP_080237424_1] or feoB [WP_080240771_1] or (yihA [WP_080236591_1] and B5M14_RS20865 [WP_080240773_1]) or (feoB [WP_080240771_1] and B5M14_RS20865 [WP_080240773_1])

23. Iron  III  dicitrate transport via ABC system (FEDCabc)
   ATP [cytosol] + H2O [cytosol] + 2 Citrate [extracellular space] + Fe3+ [extracellular space] → ADP [cytosol] + 2 Citrate [cytosol] + Fe3+ [cytosol] + H+ [cytosol] + Phosphate [cytosol]
   Genes: B5M14_RS23430 [WP_080241355_1]

24. Folate transport via proton simport (FOLt)
   H+ [extracellular space] + Folate [extracellular space] ⇌ H+ [cytosol] + Folate [cytosol]

25. Fumarate reversible transport via symport (FUMt2r)
   Fumarate [extracellular space] + H+ [extracellular space] ⇌ Fumarate [cytosol] + H+ [cytosol]
   Genes: B5M14_RS10235 [WP_080238853_1]

26. D galactose transport in via proton symport (GALt2)
   D-Galactose [extracellular space] + H+ [extracellular space] → D-Galactose [cytosol] + H+ [cytosol]
   Genes: B5M14_RS17195 [WP_080240098_1] or B5M14_RS23195 [WP_080241311_1]

27. Galactitol transport via PEP:Pyr PTS (GALTpts)
   Phosphoenolpyruvate [cytosol] + Galactitol [extracellular space] → Galactitol 1-phosphate [cytosol] + Pyruvate [cytosol]

28. D-galacturonate transport via proton symport, reversible (GALURt2r)
   D-Galacturonate [extracellular space] + H+ [extracellular space] ⇌ D-Galacturonate [cytosol] + H+ [cytosol]
   Genes: B5M14_RS08315 [WP_080238509_1] or B5M14_RS23480 [WP_080241365_1]

29. D gluconate transport via proton symport (GLCNt2ir)
   H+ [extracellular space] + D Gluconate [extracellular space] → H+ [cytosol] + D Gluconate [cytosol]
   Genes: B5M14_RS15015 [WP_080239699_1]

30. D-gluconate transport via proton symport, reversible (GLCNt2r)
   D-Gluconate [extracellular space] + H+ [extracellular space] ⇌ D-Gluconate [cytosol] + H+ [cytosol]
   Genes: B5M14_RS15015 [WP_080239699_1] or B5M14_RS23400 [WP_080241349_1]

31. D-glucuronate transport via proton symport, reversible (GLCURt2r)
   D-Glucuronate [extracellular space] + H+ [extracellular space] ⇌ D-Glucuronate [cytosol] + H+ [cytosol]
   Genes: B5M14_RS08315 [WP_080238509_1] or B5M14_RS23480 [WP_080241365_1]

32. Glucan transport via ATP transporter (GLUCAN2abc)
   ATP [cytosol] + H2O [cytosol] + Beta-1,3/1,4-glucan (Barley, n=6, Glc beta1->3,4 Glc) [extracellular space] → ADP [cytosol] + H+ [cytosol] + Phosphate [cytosol] + Beta-1,3/1,4-glucan (Barley, n=6, Glc beta1->3,4 Glc) [cytosol]

33. Glucan transport via ATP transporter (GLUCANabc)
   ATP [cytosol] + H2O [cytosol] + Beta-1,3/1,4-glucan (Barley, n=4, Glc beta1->3,4 Glc) [extracellular space] → ADP [cytosol] + H+ [cytosol] + Phosphate [cytosol] + Beta-1,3/1,4-glucan (Barley, n=4, Glc beta1->3,4 Glc) [cytosol]

34. L glutamate transport via proton symport  reversible (GLUt2r)
   L-Glutamate [extracellular space] + H+ [extracellular space] ⇌ L-Glutamate [cytosol] + H+ [cytosol]
   Genes: B5M14_RS17830 [WP_080240216_1]

35. Na+/glutamate symport (GLUt4)
   L-Glutamate [extracellular space] + Sodium [extracellular space] → L-Glutamate [cytosol] + Sodium [cytosol]
   Genes: B5M14_RS17830 [WP_080240216_1]

36. Glycine betaine transport via proton symport, reversible (GLYBt2r)
   Glycine betaine [extracellular space] + H+ [extracellular space] ⇌ Glycine betaine [cytosol] + H+ [cytosol]

37. Glycerol transport via uniport (facilitated diffusion) (GLYCt1)
   Glycerol [extracellular space] → Glycerol [cytosol]
   Genes: B5M14_RS07205 [WP_080238223_1]

38. H2CO3TP
   Carbonic acid [extracellular space] ⇌ Carbonic acid [cytosol]

39. Hexanesulfonate transport via ABC system (HEXSabc)
   ATP [cytosol] + H2O [cytosol] + Hexanesulfonate [extracellular space] → ADP [cytosol] + H+ [cytosol] + Phosphate [cytosol] + Hexanesulfonate [cytosol]

40. Hydroquinone transport inout via proton symport (HQNt6)
   H+ [extracellular space] + Hydroquinone [extracellular space] ⇌ H+ [cytosol] + Hydroquinone [cytosol]

41. Isocitrate transport in via Mg complex (ICITt10)
   H+ [extracellular space] + Magnesium [extracellular space] + Isocitrate [extracellular space] → H+ [cytosol] + Isocitrate [cytosol] + Magnesium [cytosol]
   Genes: B5M14_RS19275 [WP_080240474_1]

42. Inositol transport in via proton symport (INSTt2)
   H+ [extracellular space] + Myo-Inositol [extracellular space] ⇌ H+ [cytosol] + Myo-Inositol [cytosol]

43. Isethionate transport via ABC system (ISTNTabc)
   ATP [cytosol] + H2O [cytosol] + Isethionate [extracellular space] → ADP [cytosol] + H+ [cytosol] + Phosphate [cytosol] + Isethionate [cytosol]

44. Potassium transport via uniport (facilitated diffusion) (Kt1)
   Potassium [extracellular space] → Potassium [cytosol]
   Genes: B5M14_RS22310 [WP_080241153_1]

45. L-leucine transport in via sodium symport (LEUt4rpp)
   L-Leucine [periplasm] + Sodium [periplasm] ⇌ L-Leucine [cytosol] + Sodium [cytosol]

46. Laminoribiose transport via ABC-transporter (LMN2abc)
   ATP [cytosol] + H2O [cytosol] + Laminaribiose [extracellular space] → ADP [cytosol] + H+ [cytosol] + Phosphate [cytosol] + Laminaribiose [cytosol]

47. L malate reversible transport via proton symport (MALt2r)
   H+ [extracellular space] + L-Malate [extracellular space] ⇌ H+ [cytosol] + L-Malate [cytosol]
   Genes: B5M14_RS10235 [WP_080238853_1]

48. Na+/malate symporter (MALt5)
   L-Malate [extracellular space] + Sodium [extracellular space] → L-Malate [periplasm] + Sodium [periplasm]

49. MALTHPabc
   ATP [cytosol] + H2O [cytosol] + Maltoheptaose [extracellular space] → ADP [cytosol] + H+ [cytosol] + Maltoheptaose [cytosol] + Phosphate [cytosol]

50. Magnesium transport via ABC system (MG2abc), EC 3.6.3.2
   ATP [cytosol] + H2O [cytosol] + Magnesium [extracellular space] → ADP [cytosol] + H+ [cytosol] + Magnesium [cytosol] + Phosphate [cytosol]
   Genes: mgtA [WP_080240885_1]

51. Magnesium transport in/out via permease (no H+) (MGt5)
   Magnesium [extracellular space] → Magnesium [cytosol]
   Genes: corA [WP_080240046_1] or mgtE [WP_080240688_1]

52. Manganese transport in via proton symport (MNt2)
   H+ [extracellular space] + Mn2+ [extracellular space] → H+ [cytosol] + Mn2+ [cytosol]
   Genes: B5M14_RS12640 [WP_080239268_1] or B5M14_RS20195 [WP_080240643_1]

53. O-antigen unit (O5) translocase (OAO5t3pp)
   H+ [periplasm] + Undecaprenyl diphosphate galactose-rhamnose-mannose-abequose-acetyl [cytosol] → H+ [cytosol] + Undecaprenyl diphosphate galactose-rhamnose-mannose-abequose-acetyl [periplasm]

54. O-antigen unit (O5) translocase (OAO5t3ex)
   Undecaprenyl diphosphate galactose-rhamnose-mannose-abequose-acetyl [periplasm] → Undecaprenyl diphosphate galactose-rhamnose-mannose-abequose-acetyl [extracellular space]

55. PACt2r
   H+ [extracellular space] + Phenylacetic acid [extracellular space] ⇌ H+ [cytosol] + Phenylacetic acid [cytosol]

56. Pdima translocase (PDIMAT)
   Phthiocerol dimycocerosate A (Mtb) [cytosol] → Phthiocerol dimycocerosate A (Mtb) [extracellular space]

57. Inorganic diphosphatase (sodium translocation) (PPANA)
   H2O [cytosol] + Sodium [cytosol] + Diphosphate [cytosol] → H+ [cytosol] + 2 Phosphate [cytosol] + Sodium [extracellular space]
   Genes: B5M14_RS21525 [WP_080240988_1]

58. Raffinose transport in via proton symport (RAFFINt2)
   H+ [extracellular space] + Raffinose [extracellular space] → H+ [cytosol] + Raffinose [cytosol]

59. SKMt2
   H+ [extracellular space] + Shikimate [extracellular space] ⇌ H+ [cytosol] + Shikimate [cytosol]
   Genes: B5M14_RS00775 [WP_080236748_1]

60. Sulfate transport in via proton symport (SO4t2)
   H+ [extracellular space] + Sulfate [extracellular space] → H+ [cytosol] + Sulfate [cytosol]
   Genes: B5M14_RS09245 [WP_080238677_1] or B5M14_RS23170 [WP_080241307_1]

61. Sulfur diffusion (St)
   Sulfur [extracellular space] ⇌ Sulfur [cytosol]
   Genes: none (spontaneous)

62. Sucrose transport via PEP:Pyr PTS (SUCpts)
   Phosphoenolpyruvate [cytosol] + Sucrose [extracellular space] → Pyruvate [cytosol] + Sucrose 6-phosphate [cytosol]

63. Sulfoacetate transport via ABC system (SULAabc)
   ATP [cytosol] + H2O [cytosol] + Sulfoacetate [extracellular space] → ADP [cytosol] + H+ [cytosol] + Phosphate [cytosol] + Sulfoacetate [cytosol]

64. Thymidine transport in via proton symport (THMDt2)
   H+ [extracellular space] + Thymidine [extracellular space] → H+ [cytosol] + Thymidine [cytosol]
   Genes: B5M14_RS19745 [WP_080240561_1]

65. Trehalose transport via PEP:Pyr PTS (TREpts), EC 2.7.1.69
   Phosphoenolpyruvate [cytosol] + Trehalose [extracellular space] → Pyruvate [cytosol] + Alpha,alpha'-Trehalose 6-phosphate [cytosol]

66. Urate permease (URATEt_1)
   H+ [extracellular space] + Urate [extracellular space] ⇌ H+ [cytosol] + Urate [cytosol]

67. Xylotriose ABC transport (XYL3abc)
   ATP [cytosol] + H2O [cytosol] + Xylotriose [extracellular space] → ADP [cytosol] + H+ [cytosol] + Phosphate [cytosol] + Xylotriose [cytosol]

68. Oligo-xylan ABC transport (XYLANabc)
   ATP [cytosol] + H2O [cytosol] + Xylan (4 backbone units, 1 glcur side chain) [extracellular space] → ADP [cytosol] + H+ [cytosol] + Phosphate [cytosol] + Xylan (4 backbone units, 1 glcur side chain) [cytosol]

69. Xylobiose ABC transport (XYLBabc)
   ATP [cytosol] + H2O [cytosol] + Xylobiose [extracellular space] → ADP [cytosol] + H+ [cytosol] + Phosphate [cytosol] + Xylobiose [cytosol]

70. D-xylose transport in via proton symport (XYLt2)
   H+ [extracellular space] + D-Xylose [extracellular space] → H+ [cytosol] + D-Xylose [cytosol]
   Genes: B5M14_RS23195 [WP_080241311_1]

71. Citrate transport in via Co complex (CITt13)
   Citrate [extracellular space] + Co2+ [extracellular space] + H+ [extracellular space] → Citrate [cytosol] + Co2+ [cytosol] + H+ [cytosol]
   Genes: B5M14_RS19275 [WP_080240474_1]

72. Cobalt (Co+2) transport via diffusion (extracellular to cytoplasm) (COBALTt5)
   Co2+ [cytosol] ⇌ Co2+ [extracellular space]
   Genes: corA [WP_080240046_1]

73. Citrate transport in via Zn complex (CITt15)
   Citrate [extracellular space] + H+ [extracellular space] + Zinc [extracellular space] → Citrate [cytosol] + H+ [cytosol] + Zinc [cytosol]
   Genes: B5M14_RS19275 [WP_080240474_1]

74. Zinc transport out via antiport (ZN2t4)
   Zinc [cytosol] + H+ [extracellular space] + Potassium [extracellular space] → H+ [cytosol] + Potassium [cytosol] + Zinc [extracellular space]
   Genes: B5M14_RS08155 [WP_080238479_1]